Organism: Geminocystis herdmanii PCC 6308, genome GCF_000332235.1 (Cyanobacteriota); 23 of 26 orthologous groups of one pathway present.

- AlaS, Alanyl-tRNA synthetase (COG0013; EC 6.1.1.7): SYN6308_RS12130 (WP_017294714.1, 888 aa)
- AsnS, Aspartyl/asparaginyl-tRNA synthetase (COG0017; EC 6.1.1.22): SYN6308_RS09920 (WP_272943060.1, 462 aa)
- ArgS, Arginyl-tRNA synthetase (COG0018; EC 6.1.1.19): SYN6308_RS13580 (WP_017294996.1, 585 aa)
- AspS, Aspartyl-tRNA synthetase (COG0173; EC 6.1.1.12): SYN6308_RS15205 (WP_017295307.1, 594 aa)
- CysS, Cysteinyl-tRNA synthetase (COG0215; EC 6.1.1.16): SYN6308_RS10675 (WP_017294431.1, 478 aa)
- GatA, Asp-tRNAAsn/Glu-tRNAGln amidotransferase A subunit or related amidase (COG0154; EC 6.3.5.7): SYN6308_RS04770 (WP_017293295.1, 465 aa), SYN6308_RS19765 (WP_017296194.1, 482 aa)
- GatB, Asp-tRNAAsn/Glu-tRNAGln amidotransferase B subunit (COG0064): SYN6308_RS19035 (WP_017296048.1, 492 aa)
- GatC, Asp-tRNAAsn/Glu-tRNAGln amidotransferase C subunit (COG0721): SYN6308_RS18245 (WP_017295891.1, 95 aa)
- GlyS, Glycyl-tRNA synthetase beta subunit (COG0751; EC 6.1.1.14): SYN6308_RS11000 (WP_017294495.1, 711 aa)
- GlyQ, Glycyl-tRNA synthetase alpha subunit (COG0752; EC 6.1.1.14): SYN6308_RS12645 (WP_017294815.1, 300 aa)
- HisS, Histidyl-tRNA synthetase (COG0124; EC 6.1.1.21): SYN6308_RS03090 (WP_017292967.1, 420 aa)
- IleS, Isoleucyl-tRNA synthetase (COG0060; EC 6.1.1.5): SYN6308_RS00715 (WP_017292505.1, 974 aa)
- LeuS, Leucyl-tRNA synthetase (COG0495; EC 6.1.1.4): SYN6308_RS03525 (WP_017293051.1, 866 aa)
- LysS, Lysyl-tRNA synthetase (class I) (COG1384; EC 6.1.1.6): SYN6308_RS07510 (WP_017293825.1, 522 aa)
- MetG, Methionyl-tRNA synthetase (COG0143; EC 6.1.1.10): SYN6308_RS17040 (WP_017295657.1, 536 aa)
- PheS, Phenylalanyl-tRNA synthetase alpha subunit (COG0016; EC 6.1.1.20): SYN6308_RS04950 (WP_017293330.1, 331 aa)
- PheT, Phenylalanyl-tRNA synthetase beta subunit (COG0072; EC 6.1.1.20): SYN6308_RS03230 (WP_017292995.1, 834 aa)
- ProS, Prolyl-tRNA synthetase (COG0442; EC 6.1.1.15): SYN6308_RS07230 (WP_017293769.1, 600 aa)
- SerS, Seryl-tRNA synthetase (COG0172; EC 6.1.1.11): SYN6308_RS01985 (WP_017292755.1, 427 aa)
- TrpS, Tryptophanyl-tRNA synthetase (COG0180; EC 6.1.1.2): SYN6308_RS18285 (WP_017295899.1, 336 aa)
- TyrS, Tyrosyl-tRNA synthetase (COG0162; EC 6.1.1.1): SYN6308_RS18865 (WP_017296015.1, 403 aa)
- ThrS, Threonyl-tRNA synthetase (COG0441; EC 6.1.1.3): SYN6308_RS03000 (WP_017292949.1, 608 aa), SYN6308_RS12080 (WP_017294704.1, 599 aa)
- ValS, Valyl-tRNA synthetase (COG0525; EC 6.1.1.9): SYN6308_RS10845 (WP_017294465.1, 1057 aa)
Not found in this genome: GRS1 (COG0423), LysU (COG1190), SepRS (COG2024)

Pathway or system: Aminoacyl-tRNA synthetases.
